Protein biosynthesis > ribosome biogenesis > rRNA biosynthesis > post-transcriptional rRNA modification > methylation > C/D small nucleolar ribonucleoprotein (snoRNP) rRNA methylation complex > snoRNP scaffold component Nop58
Beta vulgaris subsp. vulgaris, MapMan bin assignment (MapMan store resource 534)

Identifier: 17.1.1.2.1.5.3
Parent bin: Protein biosynthesis > ribosome biogenesis > rRNA biosynthesis > post-transcriptional rRNA modification > methylation > C/D small nucleolar ribonucleoprotein (snoRNP) rRNA methylation complex

Genes assigned to this bin (2):
- bv4_082750_fzfx
- bv8_189680_kita
